Organism: Scheffersomyces stipitis CBS 6054. Proteins placed by automatic annotation (unreviewed entries).

Sub-pathway: glutathione from L-cysteine and L-glutamate
Step 1 of 2: glutamate--cysteine ligase (EC 6.3.2.2). Genes: GSH1 (PICST_62151, A3LWV8)
  L-cysteine + L-glutamate + ATP = gamma-L-glutamyl-L-cysteine + ADP + phosphate + H(+) [RHEA:13285]
Step 2 of 2: glutathione synthase (EC 6.3.2.3). Genes: GSH2 (PICST_43206, A3LSH4)
  gamma-L-glutamyl-L-cysteine + glycine + ATP = glutathione + ADP + phosphate + H(+) [RHEA:13557]

Pathway: glutathione biosynthesis (sulfur metabolism) in Scheffersomyces stipitis CBS 6054.
